Pathway: Spliceosome - Tarenaya hassleriana (spider flower)
KEGG pathway thj03040
Organism: Tarenaya hassleriana (spider flower) (Eukaryotes > Plants > Eudicots > Caper family)
Projected from a reference pathway through KEGG orthologs, so not all of it need apply to this organism.
Class: Genetic Information Processing > Transcription

Genes
104806094: DEAD-box ATP-dependent RNA helicase 42-like [K12811; EC 5.6.2.7]
104813731: DEAD-box ATP-dependent RNA helicase 42-like [K12811; EC 5.6.2.7]
104824727: DEAD-box ATP-dependent RNA helicase 42-like [K12811; EC 5.6.2.7]
104799232: DEAD-box ATP-dependent RNA helicase 56 [K12812; EC 5.6.2.7]
104798662: DEAD-box ATP-dependent RNA helicase 56-like [K12812; EC 5.6.2.7]
104825180: DEAD-box ATP-dependent RNA helicase 56-like [K12812; EC 5.6.2.7]
104812747: pre-mRNA-splicing factor ATP-dependent RNA helicase DEAH1 [K12813; EC 5.6.2.6]
104812748: pre-mRNA-splicing factor ATP-dependent RNA helicase DEAH1-like [K12813; EC 5.6.2.6]
104814472: pre-mRNA-splicing factor ATP-dependent RNA helicase DEAH1-like [K12813; EC 5.6.2.6]
104820521: pre-mRNA-splicing factor ATP-dependent RNA helicase DEAH7 isoform X1 [K12815; EC 5.6.2.6]
104823641: pre-mRNA-processing factor 17 [K12816]
104801242: pre-mRNA-splicing factor 18 [K12817]
104815940: pre-mRNA-splicing factor 18-like [K12817]
104798664: ATP-dependent RNA helicase DEAH12, chloroplastic-like [K12818; EC 5.6.2.6]
104822003: pre-mRNA-splicing factor ATP-dependent RNA helicase DEAH10 [K12818; EC 5.6.2.6]
104820519: probable pre-mRNA-splicing factor ATP-dependent RNA helicase DEAH4 isoform X1 [K12818; EC 5.6.2.6]
104811162: probable pre-mRNA-splicing factor ATP-dependent RNA helicase DEAH5 [K12818; EC 5.6.2.6]
104801152: pre-mRNA-splicing factor SLU7-A [K12819]
104801312: probable pre-mRNA-splicing factor ATP-dependent RNA helicase DEAH2 isoform X1 [K12820; EC 5.6.2.6]
104802144: probable pre-mRNA-splicing factor ATP-dependent RNA helicase DEAH2 isoform X1 [K12820; EC 5.6.2.6]
104806243: small nuclear ribonucleoprotein-associated protein B [K11086]
104812077: small nuclear ribonucleoprotein-associated protein B'-like [K11086]
104801227: small nuclear ribonucleoprotein Sm D1-like [K11087]
104822445: small nuclear ribonucleoprotein Sm D1-like [K11087]
104819017: small nuclear ribonucleoprotein Sm D1-like [K11087]
104802174: small nuclear ribonucleoprotein Sm D2-like isoform X1 [K11096]
104817495: small nuclear ribonucleoprotein Sm D2-like [K11096]
104809773: small nuclear ribonucleoprotein SmD3b [K11088]
104811465: small nuclear ribonucleoprotein SmD3b-like [K11088]
104803931: small nuclear ribonucleoprotein E-like [K11097]
104803508: small nuclear ribonucleoprotein E [K11097]
104803938: probable small nuclear ribonucleoprotein F isoform X1 [K11098]
104803496: probable small nuclear ribonucleoprotein F [K11098]
104826821: probable small nuclear ribonucleoprotein G [K11099]
104823127: probable small nuclear ribonucleoprotein G [K11099]
104821279: LOW QUALITY PROTEIN: U1 small nuclear ribonucleoprotein 70 kDa [K11093]
104802177: U1 small nuclear ribonucleoprotein A-like [K11091]
104817487: U1 small nuclear ribonucleoprotein A [K11091]
104826011: U1 small nuclear ribonucleoprotein C [K11095]
104817532: LOW QUALITY PROTEIN: U1 small nuclear ribonucleoprotein C-like [K11095]
104799829: LOW QUALITY PROTEIN: pre-mRNA-processing protein 40A [K12821]
104807020: pre-mRNA-processing protein 40A-like isoform X1 [K12821]
104826497: pre-mRNA-processing protein 40B isoform X1 [K12821]
104819514: RNA-binding protein 25-like isoform X1 [K12822]
104819547: RNA-binding protein 25-like isoform X1 [K12822]
104802716: DEAD-box ATP-dependent RNA helicase 40 [K12823; EC 5.6.2.7]
104802400: DEAD-box ATP-dependent RNA helicase 14 [K12823; EC 5.6.2.7]
104810346: DEAD-box ATP-dependent RNA helicase 20 isoform X1 [K12823; EC 5.6.2.7]
104815647: DEAD-box ATP-dependent RNA helicase 20 [K12823; EC 5.6.2.7]
104821489: DEAD-box ATP-dependent RNA helicase 30 [K12823; EC 5.6.2.7]
104821091: DEAD-box ATP-dependent RNA helicase 14 [K12823; EC 5.6.2.7]
104815213: LOW QUALITY PROTEIN: pre-mRNA-processing protein 40C [K12824]
104814919: transcription initiation factor TFIID subunit 15b [K13098]
104823693: U2 small nuclear ribonucleoprotein A'-like [K11092]
104820204: U2 small nuclear ribonucleoprotein A' [K11092]
104817610: U2 small nuclear ribonucleoprotein B'' 2 isoform X1 [K11094]
104801765: probable splicing factor 3A subunit 1 [K12825]
104816037: splicing factor 3A subunit 2 [K12826]
104820263: splicing factor SF3a60 homolog [K12827]
104816810: splicing factor SF3a60 homolog [K12827]
104799861: splicing factor 3B subunit 1 isoform X1 [K12828]
104812959: splicing factor 3B subunit 2-like [K12829]
104812811: splicing factor 3B subunit 2 [K12829]
104810010: splicing factor 3B subunit 3-like [K12830]
104826780: pre-mRNA-splicing factor prp12 [K12830]
104824257: splicing factor 3B subunit 3-like isoform X1 [K12830]
104807442: splicing factor 3B subunit 4-like [K12831]
104815789: splicing factor 3B subunit 4 [K12831]
104819794: splicing factor 3B subunit 4 [K12831]
104808632: uncharacterized protein At4g14342 [K12832]
104799136: splicing factor 3B subunit 6-like protein [K12833]
104811201: splicing factor 3B subunit 6-like protein [K12833]
104800744: PHD finger-like domain-containing protein 5B [K12834]
104826285: PHD finger-like domain-containing protein 5B [K12834]
104817454: DEAD-box ATP-dependent RNA helicase 24 [K12835; EC 5.6.2.7]
104810898: splicing factor U2af small subunit B-like [K12836]
104806867: splicing factor U2af small subunit A-like [K12836]
104813185: splicing factor U2af small subunit A [K12836]
104807441: splicing factor U2af large subunit A [K12837]
104801076: splicing factor U2af large subunit A [K12837]
104819796: splicing factor U2af large subunit A [K12837]
104819211: splicing factor U2af large subunit B isoform X2 [K12837]
104824089: survival of motor neuron-related-splicing factor 30 [K12839]
104812687: DNA-damage-repair/toleration protein DRT111, chloroplastic [K12840]
104814983: LOW QUALITY PROTEIN: protein RRC1 [K12842]
104801217: sm-like protein LSM2 [K12621]
104813712: sm-like protein LSM3B [K12622]
104812039: sm-like protein LSM3B [K12622]
104818719: sm-like protein LSM4 [K12623]
104821724: sm-like protein LSM4 [K12623]
104827350: sm-like protein LSM5 [K12624]
104818942: sm-like protein LSM5 [K12624]
104802338: sm-like protein LSM36B [K12625]
104805002: sm-like protein LSM36B [K12625]
104809874: sm-like protein LSM7 [K12626]
104805669: sm-like protein LSM8 isoform X1 [K12627]
104822183: sm-like protein LSM8 [K12627]
104827309: U4/U6 small nuclear ribonucleoprotein Prp3 isoform X1 [K12843]
104824426: U4/U6 small nuclear ribonucleoprotein PRP4-like protein [K12662]
104824198: peptidyl-prolyl cis-trans isomerase CYP22 [K09567; EC 5.2.1.8]
104812782: U4/U6 small nuclear ribonucleoprotein Prp31-like [K12844]
104816751: U4/U6 small nuclear ribonucleoprotein Prp31 [K12844]
104799743: NHP2-like protein 1 [K12845]
104815102: NHP2-like protein 1 [K12845]
104811033: NHP2-like protein 1 [K12845]
104813519: U4/U6.U5 small nuclear ribonucleoprotein 27 kDa protein [K12846]
104812993: U4/U6.U5 tri-snRNP-associated protein 2 [K12847]
104820898: LOW QUALITY PROTEIN: SART-1 family protein DOT2 [K11984]
104802776: zinc finger matrin-type protein 2 [K12848]
104805907: pre-mRNA-splicing factor 38-like [K12849]
104820733: pre-mRNA-splicing factor 38-like [K12849]
104823824: pre-mRNA-splicing factor 38B isoform X1 [K12850]
104815391: 110 kDa U5 small nuclear ribonucleoprotein component CLO [K12852]
104812019: DExH-box ATP-dependent RNA helicase DExH12 [K12854; EC 5.6.2.6]
104801181: protein STABILIZED1 [K12855]
104800410: pre-mRNA-processing-splicing factor 8A [K12856]
104812513: pre-mRNA-processing-splicing factor 8A [K12856]
104804129: U5 small nuclear ribonucleoprotein 40 kDa protein [K12857]
104802332: LOW QUALITY PROTEIN: U5 small nuclear ribonucleoprotein 40 kDa protein [K12857]
104802643: DEAD-box ATP-dependent RNA helicase 21 [K12858; EC 5.6.2.7]
104819001: DEAD-box ATP-dependent RNA helicase 21-like [K12858; EC 5.6.2.7]
104800843: thioredoxin-like protein YLS8 [K12859]
104818521: thioredoxin-like protein YLS8 [K12859]
104801067: pre-mRNA-processing factor 19 homolog 2-like [K10599; EC 2.3.2.27]
104816006: pre-mRNA-processing factor 19 homolog 1-like [K10599; EC 2.3.2.27]
104805779: cell division cycle 5-like protein [K12860]
104823763: cell division cycle 5-like protein [K12860]
104820370: pre-mRNA-splicing factor SPF27 homolog [K12861]
104820293: protein pleiotropic regulatory locus 1-like isoform X1 [K12862]
104821781: protein pleiotropic regulatory locus 1 [K12862]
104810295: protein CWC15 homolog [K12863]
104815689: protein CWC15 homolog isoform X1 [K12863]
104822723: protein CWC15 homolog [K12863]
104820926: beta-catenin-like protein 1 [K12864]
104806718: heat shock 70 kDa protein 6, chloroplastic [K03283]
104799347: heat shock cognate 70 kDa protein 2 [K03283]
104809899: probable mediator of RNA polymerase II transcription subunit 37c [K03283]
104809030: heat shock 70 kDa protein 6, chloroplastic-like [K03283]
104824753: heat shock cognate 70 kDa protein 2-like [K03283]
104823256: probable mediator of RNA polymerase II transcription subunit 37e [K03283]
104827009: probable mediator of RNA polymerase II transcription subunit 37e [K03283]
104812420: LOW QUALITY PROTEIN: heat shock 70 kDa protein 5 [K03283]
104827323: probable mediator of RNA polymerase II transcription subunit 37c [K03283]
104815412: uncharacterized protein LOC104815412 [K12865]
104814569: SNW/SKI-interacting protein-like [K06063]
104814568: LOW QUALITY PROTEIN: SNW/SKI-interacting protein-like [K06063]
104799261: pre-mRNA-splicing factor SYF1 [K12867]
104819652: pre-mRNA-splicing factor syf2 isoform X1 [K12868]
104809343: crooked neck-like protein 1 [K12869]
104808946: LOW QUALITY PROTEIN: crooked neck-like protein 1 [K12869]
104815455: pre-mRNA-splicing factor ISY1 homolog [K12870]
104799753: peptidyl-prolyl cis-trans isomerase CYP18-2 [K12733; EC 5.2.1.8]
104818656: coiled-coil domain-containing protein 12 [K12871]
104800716: zinc finger CCCH domain-containing protein 4-like isoform X1 [K12872]
104826299: zinc finger CCCH domain-containing protein 4-like [K12872]
104800547: protein BUD31 homolog 1 [K12873]
104826409: protein BUD31 homolog 1 [K12873]
104801743: intron-binding protein aquarius [K12874]
104807709: apoptotic chromatin condensation inducer in the nucleus isoform X1 [K12875]
104824862: apoptotic chromatin condensation inducer in the nucleus-like [K12875]
104826525: DEAD-box ATP-dependent RNA helicase 2 [K13025; EC 5.6.2.7]
104815234: LOW QUALITY PROTEIN: DEAD-box ATP-dependent RNA helicase 2-like [K13025; EC 5.6.2.7]
104817916: RNA-binding protein 8A-B-like [K12876]
104816872: RNA-binding protein 8A-B isoform X1 [K12876]
104811180: RNA-binding protein 8A-B-like [K12876]
104801496: protein mago nashi homolog [K12877]
104816996: protein mago nashi homolog [K12877]
104814107: LOW QUALITY PROTEIN: protein mago nashi homolog [K12877]
104826748: THO complex subunit 1 isoform X1 [K12878]
104807876: THO complex subunit 2-like [K12879]
104825570: THO complex subunit 2 [K12879]
104813462: THO complex subunit 3-like [K12880]
104811694: THO complex subunit 3 [K12880]
104827008: THO complex subunit 4B-like [K12881]
104822306: THO complex subunit 4D isoform X1 [K12881]
104823255: LOW QUALITY PROTEIN: THO complex subunit 4B-like [K12881]
104823841: THO complex subunit 4D-like [K12881]
104816286: THO complex subunit 4B [K12881]
104800443: nuclear cap-binding protein subunit 1 [K12882]
104801162: nuclear cap-binding protein subunit 2 isoform X1 [K12883]
104803246: UBP1-associated protein 2A-like [K12741]
104805369: heterogeneous nuclear ribonucleoprotein A1 isoform X1 [K12741]
104801196: glycine-rich RNA-binding protein 3, mitochondrial-like isoform X1 [K12741]
104810446: UBP1-associated protein 2C [K12741]
104809925: UBP1-associated protein 2C-like [K12741]
104804848: UBP1-associated protein 2C-like [K12741]
104812212: heterogeneous nuclear ribonucleoprotein 1 [K12741]
104818345: glycine-rich RNA-binding protein 3, mitochondrial-like [K12741]
104819032: heterogeneous nuclear ribonucleoproteins A2/B1-like isoform X1 [K12741]
104825320: heterogeneous nuclear ribonucleoprotein A3 homolog 2-like isoform X1 [K12741]
104815479: UBP1-associated protein 2A-like [K12741]
104813889: glycine-rich RNA-binding protein 5, mitochondrial [K12741]
104824389: UBP1-associated protein 2A-like [K12741]
104819402: glycine-rich RNA-binding protein 3, mitochondrial-like isoform X1 [K12741]
104822722: heterogeneous nuclear ribonucleoprotein 1 [K12741]
104798982: serine/arginine-rich splicing factor SR34A [K12890]
104805891: serine/arginine-rich splicing factor SR30-like isoform X2 [K12890]
104820769: serine/arginine-rich splicing factor SR30 [K12890]
104825971: serine/arginine-rich-splicing factor SR34 [K12890]
104819333: serine/arginine-rich splicing factor SC35 [K12891]
104798738: serine/arginine-rich splicing factor RS41 isoform X1 [K12893]
104802085: serine/arginine-rich splicing factor RS31-like [K12893]
104815887: serine/arginine-rich splicing factor RS31-like [K12893]
104817385: serine/arginine-rich splicing factor RS31 isoform X1 [K12893]
104825091: serine/arginine-rich splicing factor RS40-like isoform X1 [K12893]
104805359: serine/arginine-rich splicing factor RS2Z33-like isoform X1 [K12896]
104806511: serine/arginine-rich splicing factor RS2Z33-like isoform X1 [K12896]
104803867: serine/arginine-rich splicing factor RSZ22-like [K12896]
104822134: serine/arginine-rich splicing factor RSZ21 isoform X1 [K12896]
104823247: serine/arginine-rich splicing factor RS2Z33-like isoform X1 [K12896]
104819937: serine/arginine-rich splicing factor RSZ22A [K12896]
104826998: serine/arginine-rich splicing factor RS2Z32-like isoform X1 [K12896]
104804284: serine/arginine-rich splicing factor SR45a [K12897]
104810033: serine/arginine-rich SC35-like splicing factor SCL30 isoform X1 [K12900]
104799276: serine/arginine-rich SC35-like splicing factor SCL33 [K12900]
104807945: serine/arginine-rich SC35-like splicing factor SCL30 [K12900]
104815664: serine/arginine-rich SC35-like splicing factor SCL33 isoform X1 [K12900]
104818835: serine/arginine-rich SC35-like splicing factor SCL28 [K12900]
104822676: serine/arginine-rich SC35-like splicing factor SCL30A [K12900]
